A KEGG organism pathway
Organism: Rhizobium tropici (Prokaryotes > Bacteria > Alphaproteobacteria > Rhizobium)
Genes are placed on KEGG's reference pathway by orthology. The organism may not use every step.

## Interactions and regulation (reference wiring, genes placed by orthology)
Key: -> activation, -| inhibition, => induced expression, =| repressed expression, --- binding, -+- dissociation, ..> indirect effect, -/- lost interaction, ... state change.
cheA -> cheY1/cheY2/RTCIAT899_CH13945 [cheY]; cheB (phosphorylation)
cheB -> RTCIAT899_CH02470 [mcp] group (RTCIAT899_CH02470 [mcp], RTCIAT899_CH02605 [mcp], RTCIAT899_CH03170 [mcp], RTCIAT899_CH03555 [mcp], RTCIAT899_CH04275 [mcp], RTCIAT899_CH04400 [mcp], RTCIAT899_CH10250 [mcp], RTCIAT899_CH16625 [mcp], RTCIAT899_PA00830 [mcp], RTCIAT899_PC01210 [mcp], RTCIAT899_PC04375 [mcp], RTCIAT899_PC06225 [mcp], RTCIAT899_PC08275 [mcp]) (demethylation, inhibition)
RTCIAT899_CH02470 [mcp] group -> the complex of cheW group (cheW, RTCIAT899_CH11265 [cheW], RTCIAT899_CH16620 [cheW], RTCIAT899_PC01215 [cheW]) + cheA
cheY1/cheY2/RTCIAT899_CH13945 [cheY] ..> the complex of fliN + fliM + fliG
the complex of fliN + fliM + fliG ..> the complex of motA + motB
cheD -> RTCIAT899_CH02470 [mcp] group
cheR -> RTCIAT899_CH02470 [mcp] group (methylation, inhibition)
fliN -| cheY1/cheY2/RTCIAT899_CH13945 [cheY] (dephosphorylation)
D-Ribose -> teuB group (teuB, RTCIAT899_CH15550 [rbsB], RTCIAT899_PA00655 [rbsB], RTCIAT899_PA00780 [rbsB], RTCIAT899_PC00390 [rbsB], RTCIAT899_PC04315 [rbsB], RTCIAT899_PC05255 [rbsB], RTCIAT899_PC05375 [rbsB], RTCIAT899_PC05755 [rbsB], RTCIAT899_PC06140 [rbsB], RTCIAT899_PC06410 [rbsB], RTCIAT899_PC07175 [rbsB], RTCIAT899_PC09060 [rbsB])
Dipeptide -> RTCIAT899_CH03665 [dppA]/RTCIAT899_CH14225 [dppA]

## Genes
RTCIAT899_CH02470: methyl-accepting chemotaxis protein [K03406]
RTCIAT899_CH02605: methyl-accepting chemotaxis protein [K03406]
RTCIAT899_CH03170: methyl-accepting chemotaxis protein [K03406]
RTCIAT899_CH03555: methyl-accepting chemotaxis protein [K03406]
RTCIAT899_CH04275: methyl-accepting chemotaxis protein [K03406]
RTCIAT899_CH04400: methyl-accepting chemotaxis protein [K03406]
RTCIAT899_CH10250: methyl-accepting chemotaxis protein [K03406]
RTCIAT899_CH16625: methyl accepting chemotaxis protein [K03406]
RTCIAT899_PA00830: methyl-accepting chemotaxis protein [K03406]
RTCIAT899_PC01210: methyl-accepting chemotaxis protein [K03406]
RTCIAT899_PC04375: methyl-accepting chemotaxis protein [K03406]
RTCIAT899_PC06225: methyl-accepting chemotaxis protein [K03406]
RTCIAT899_PC08275: methyl-accepting chemotaxis protein [K03406]
RTCIAT899_CH15550: putative sugar ABC transporter, substrate-binding protein [K10439]
RTCIAT899_PA00655: ribose ABC transporter, substrate-binding protein [K10439]
teuB (RTCIAT899_PA00695): sugar ABC transporter, substrate-binding protein TeuB [K10439]
RTCIAT899_PA00780: putative sugar ABC transporter, periplasmic binding protein [K10439]
RTCIAT899_PC00390: amino acid ABC transporter, substrate-binding protein [K10439]
RTCIAT899_PC04315: putative amino acid ABC transporter, substrate-binding protein [K10439]
RTCIAT899_PC05255: putative amino acid ABC transporter, substrate-binding protein [K10439]
RTCIAT899_PC05375: putative amino acid ABC transporter, substrate-binding protein [K10439]
RTCIAT899_PC05755: putative amino acid ABC transporter, substrate-binding protein [K10439]
RTCIAT899_PC06140: putative amino acid ABC trabsporter, RbsB-like substrate-binding protein [K10439]
RTCIAT899_PC06410: putative amino acid ABC trabsporter, RbsB-like substrate-binding protein [K10439]
RTCIAT899_PC07175: putative sugar ABC transporter, substrate-binding protein [K10439]
RTCIAT899_PC09060: putative sugar ABC transporter, substrate-binding protein [K10439]
RTCIAT899_CH03665: putative dipeptide ABC transporter, substrate-binding protein [K12368]
RTCIAT899_CH14225: ABC transporter, substrate-binding protein [K12368]
cheA (RTCIAT899_CH03185): chemotaxis protein CheA [K03407; EC 2.7.13.3]
cheW (RTCIAT899_CH03190): chemotaxis protein CheW [K03408]
RTCIAT899_CH11265: chemotaxis protein CheW [K03408]
RTCIAT899_CH16620: chemotaxis protein CheW [K03408]
RTCIAT899_PC01215: chemotaxis protein CheW [K03408]
cheY1 (RTCIAT899_CH03180): chemotaxis two-component response regulator protein [K03413]
cheY2 (RTCIAT899_CH03205): chemotaxis regulator protein [K03413]
RTCIAT899_CH13945: response regulator receiver protein [K03413]
cheB (RTCIAT899_CH03200): chemotaxis response regulator protein-glutamate methylesterase CheB [K03412; EC 3.1.1.61, 3.5.1.44]
cheD (RTCIAT899_CH03210): putative chemoreceptor glutamine deamidase CheD [K03411; EC 3.5.1.44]
cheR (RTCIAT899_CH03195): chemotaxis protein methyltransferase CheR [K00575; EC 2.1.1.80]
fliG (RTCIAT899_CH03245): flagellar motor switch protein G [K02410]
fliM (RTCIAT899_CH03255): flagellar motor switch protein M [K02416]
fliN (RTCIAT899_CH03250): flagellar motor switch protein N [K02417]
motA (RTCIAT899_CH03260): chemotaxis protein MotA (motility protein A) [K02556]
motB (RTCIAT899_CH03370): chemotaxis motility protein MotB [K02557]

Name of this pathway: Bacterial chemotaxis - Rhizobium tropici
KEGG pathway rtr02030
Class: Cellular Processes > Cell motility
